A KEGG organism pathway
Organism: Histoplasma mississippiense (Eukaryotes > Fungi > Ascomycetes > Eurotiomycetes)
Genes are placed on KEGG's reference pathway by orthology. The organism may not use every step.

Interactions and regulation (reference wiring, genes placed by orthology):
HCAG_06885 [NCBP1] binds HCAG_07341 [NCBP2] and HCAG_00751 [UPF1].
HCAG_00864 [CLP1] binds HCAG_09100 [PCF11].
The complex of HCAG_04949 [FIP1L1] + HCAG_02152 [CPSF3] + HCAG_05441 [CPSF2] + HCAG_00822 [CPSF1] + HCAG_04743 [CPSF4] binds the complex of HCAG_07349 [PFS2] + HCAG_02584 [WDR82] + HCAG_02036 [MPE1] + HCAG_00807 [PPP1C]/HCAG_04841 [PPP1C]/HCAG_07996 [PPP1C] + HCAG_04482 [SSU72].
HCAG_02724 [SYMPK] binds the complex of HCAG_03684 [CSTF2] + HCAG_08775 [CSTF3].
HCAG_03640 [MSI] binds HCAG_06026 [PABPC].
HCAG_03051 [ETF1] binds the complex of HCAG_00751 [UPF1] + HCAG_03838 [UPF2] + HCAG_09005 [UPF3].
The complex of HCAG_00751 [UPF1] + HCAG_03838 [UPF2] + HCAG_09005 [UPF3] binds HCAG_05778 [ERF3].
HCAG_05778 [ERF3] binds HCAG_06026 [PABPC].
HCAG_05804 [HBS1] binds HCAG_04572 [PELO].

Genes:
HCAG_06885: hypothetical protein [K12882]
HCAG_07341: nuclear cap binding protein subunit 2 [K12883]
HCAG_09005: hypothetical protein [K14328]
HCAG_04531: hypothetical protein [K12876]
HCAG_01815: mago nashi protein [K12877]
HCAG_00406: eukaryotic initiation factor 4A-12 [K13025; EC 5.6.2.7]
HCAG_02131: hypothetical protein [K14324]
HCAG_00740: hypothetical protein [K12881]
HCAG_08342: hypothetical protein [K12881]
HCAG_08343: hypothetical protein [K12881]
HCAG_07208: similar to RNA helicase [K18655; EC 5.6.2.7]
HCAG_01823: hypothetical protein [K18723]
HCAG_04245: hypothetical protein [K14285]
HCAG_05061: ATP-dependent RNA helicase SUB2 [K12812; EC 5.6.2.7]
HCAG_05922: hypothetical protein [K14294]
HCAG_04267: hypothetical protein [K13171]
HCAG_05689: hypothetical protein [K00565; EC 2.1.1.56]
HCAG_06160: hypothetical protein [K14396]
HCAG_00337: similar to cleavage and polyadenylation specific factor 5 [K14397]
HCAG_02302: Poly(A) polymerase PAPalpha [K14376; EC 2.7.7.19]
HCAG_00864: hypothetical protein [K14399; EC 2.7.1.78]
HCAG_09100: hypothetical protein [K14400]
HCAG_00822: hypothetical protein [K14401]
HCAG_05441: hypothetical protein [K14402]
HCAG_02152: similar to cleavage and polyadenylation specifity factor, 73 kDa subunit [K14403; EC 3.1.27.-]
HCAG_04743: hypothetical protein [K14404]
HCAG_04949: hypothetical protein [K14405]
HCAG_02036: hypothetical protein [K15541]
HCAG_07349: hypothetical protein [K15542]
HCAG_02584: WD repeat protein [K14962]
HCAG_00807: similar to type 1 protein phosphtase-I [K06269; EC 3.1.3.16]
HCAG_04841: serine/threonine-protein phosphatase PP1 [K06269; EC 3.1.3.16]
HCAG_07996: serine/threonine-protein phosphatase PP-Z [K06269; EC 3.1.3.16]
HCAG_04482: similar to Ssu72p [K15544; EC 3.1.3.16]
HCAG_03684: hypothetical protein [K14407]
HCAG_08775: hypothetical protein [K14408]
HCAG_02724: hypothetical protein [K06100]
HCAG_03640: similar to A+U-rich RNA-binding protein [K14411]
HCAG_06026: polyadenylate-binding protein [K13126]
HCAG_03051: eukaryotic peptide chain release factor subunit 1 [K03265]
HCAG_05778: similar to G1 to S phase transition 1 [K03267]
HCAG_00751: ATP-dependent helicase NAM7 [K14326; EC 5.6.2.5, 5.6.2.3]
HCAG_03838: hypothetical protein [K14327]
HCAG_04969: serine/threonine protein phosphatase PP2A catalytic subunit [K04382; EC 3.1.3.16]
HCAG_00216: protein phosphatase PP2A regulatory subunit A [K03456]
HCAG_02846: protein phosphatase PP2A regulatory subunit B [K04354]
HCAG_00424: serine/threonine-protein phosphatase 2A 56 kDa regulatory subunit delta 1 isoform [K11584]
HCAG_05804: similar to translation elongation factor 1-alpha [K14416]
HCAG_04572: hypothetical protein [K06965]

Name of this pathway: mRNA surveillance pathway - Histoplasma mississippiense
KEGG pathway aje03015
Class: Genetic Information Processing > Translation

The mRNA surveillance pathway is a quality control mechanism that detects and degrades abnormal mRNAs. These pathways include nonsense-mediated mRNA decay (NMD), nonstop mRNA decay (NSD), and no-go decay (NGD). NMD is a mechanism that eliminates mRNAs containing premature translation-termination codons (PTCs). In vertebrates, PTCs trigger efficient NMD when located upstream of an exon junction complex (EJC). Upf3, together with Upf1 and Upf2, may signal the presence of the PTC to the 5'end of the transcript, resulting in decapping and rapid exonucleolytic digestion of the mRNA. In the NSD pathway, which targets mRNAs lacking termination codons, the ribosome is believed to translate through the 3' untranslated region and stall at the end of the poly(A) tail. NSD involves an eRF3-like protein, Ski7p, which is hypothesized to bind the empty A site of the ribosome and recruit the exosome to degrade the mRNA from the 3' end. NGD targets mRNAs with stalls in translation elongation for endonucleolytic cleavage in a process involving the Dom34 and Hbs1 proteins.
